# Cytoskeleton organisation > microtubular network > alpha-beta-Tubulin heterodimer > component alpha-Tubulin

Organism: Solanum tuberosum
Source: MapMan bin assignment (PLAZA 5.0)

Genes assigned to this bin (5):
LOC102604019 LOC102577588 PGSC0003DMG400004272 LOC102587420 LOC102583337

Identifier: 20.1.1.1
Parent bin: Cytoskeleton organisation > microtubular network > alpha-beta-Tubulin heterodimer
